Manes.14G011000 targets
Manihot esculenta, PlantRegMap

Method: promoter motif matches that lie in conserved elements or pass the FunTFBS conservation filter

Targets with a functional binding site (FunTFBS) (57):
Manes.01G233200, Manes.10G076000, Manes.15G123200, Manes.05G196600, Manes.08G109300, Manes.06G005000, Manes.06G068800, Manes.13G097300, Manes.04G028700, Manes.10G086600, Manes.11G105900, Manes.11G001400, Manes.S090300, Manes.10G003000, Manes.15G068800, Manes.07G067000, Manes.06G028500, Manes.05G164200, Manes.02G092300, Manes.13G101300, Manes.06G062200, Manes.10G054200, Manes.02G136400, Manes.12G150500, Manes.13G153700,
Manes.10G100200, Manes.07G075700, Manes.01G266800, Manes.11G127200, Manes.16G024000, Manes.03G042600, Manes.13G071800, Manes.11G071800, Manes.10G055500, Manes.10G069800, Manes.08G047900, Manes.02G117600, Manes.02G189900, Manes.12G131500, Manes.07G087900, Manes.15G061600, Manes.07G039700, Manes.01G261800, Manes.12G044900, Manes.16G072900, Manes.16G080300, Manes.06G053700, Manes.11G031200, Manes.06G135500, Manes.17G039200,
Manes.05G201700, Manes.S028400, Manes.15G064500, Manes.18G029700, Manes.07G078300, Manes.18G030300, Manes.06G009900

Targets with a motif in a conserved element (478):
Manes.01G021900, Manes.01G023200, Manes.01G039200, Manes.01G044800, Manes.01G053500, Manes.01G055800, Manes.01G060300, Manes.01G066300, Manes.01G067600, Manes.01G078400, Manes.01G080900, Manes.01G094200, Manes.01G099300, Manes.01G108700, Manes.01G127800, Manes.01G135800, Manes.01G147500, Manes.01G148700, Manes.01G154300, Manes.01G155500, Manes.01G163300, Manes.01G165100, Manes.01G178600, Manes.01G179000, Manes.01G180900,
Manes.01G186600, Manes.01G191300, Manes.01G201500, Manes.01G211200, Manes.01G213300, Manes.01G216300, Manes.01G225600, Manes.01G227900, Manes.01G229900, Manes.01G231500, Manes.01G239500, Manes.01G246500, Manes.01G248900, Manes.01G249900, Manes.01G254500, Manes.01G256000, Manes.01G259500, Manes.01G262300, Manes.01G268800, Manes.02G004700, Manes.02G010600, Manes.02G011900, Manes.02G012100, Manes.02G016400, Manes.02G020100,
Manes.02G021500, Manes.02G027000, Manes.02G031600, Manes.02G036900, Manes.02G044600, Manes.02G045500, Manes.02G046300, Manes.02G067200, Manes.02G078200, Manes.02G079500, Manes.02G084400, Manes.02G085300, Manes.02G093300, Manes.02G096700, Manes.02G098900, Manes.02G100400, Manes.02G107200, Manes.02G117400, Manes.02G121200, Manes.02G130400, Manes.02G137900, Manes.02G139500, Manes.02G142800, Manes.02G143500, Manes.02G153400,
Manes.02G160900, Manes.02G163700, Manes.02G167200, Manes.02G175000, Manes.02G177000, Manes.02G182400, Manes.02G184200, Manes.02G191000, Manes.02G213500, Manes.02G227200, Manes.03G004800, Manes.03G013900, Manes.03G027000, Manes.03G033700, Manes.03G039000, Manes.03G047000, Manes.03G060500, Manes.03G065400, Manes.03G068800, Manes.03G083300, Manes.03G087800, Manes.03G108000, Manes.03G130900, Manes.03G131900, Manes.03G138300,
Manes.03G139700, Manes.03G140700, Manes.03G148700, Manes.03G152900, Manes.03G169400, Manes.03G178100, Manes.03G181100, Manes.03G195800, Manes.03G199900, Manes.03G200800, Manes.03G211300, Manes.04G008400, Manes.04G008800, Manes.04G015600, Manes.04G026400, Manes.04G029400, Manes.04G044000, Manes.04G049000, Manes.04G051100, Manes.04G065000, Manes.04G066000, Manes.04G073800, Manes.04G074900, Manes.04G090400, Manes.04G090500,
Manes.04G091800, Manes.04G094100, Manes.04G096900, Manes.04G101100, Manes.04G101700, Manes.04G104100, Manes.04G107300, Manes.04G124700, Manes.04G125600, Manes.04G130100, Manes.04G137800, Manes.04G142400, Manes.04G149600, Manes.04G152700, Manes.04G152800, Manes.04G159200, Manes.04G163600, Manes.05G006800, Manes.05G010700, Manes.05G013500, Manes.05G013600, Manes.05G016200, Manes.05G024900, Manes.05G025800, Manes.05G026700,
Manes.05G028500, Manes.05G033500, Manes.05G035600, Manes.05G035700, Manes.05G036000, Manes.05G036200, Manes.05G039300, Manes.05G044500, Manes.05G046800, Manes.05G047000, Manes.05G054800, Manes.05G089600, Manes.05G094700, Manes.05G095400, Manes.05G101800, Manes.05G104400, Manes.05G111900, Manes.05G126600, Manes.05G131200, Manes.05G137900, Manes.05G170100, Manes.05G170200, Manes.05G176400, Manes.05G179200, Manes.05G181700,
Manes.05G195400, Manes.05G204500, Manes.06G028200, Manes.06G031800, Manes.06G055600, Manes.06G059700, Manes.06G063500, Manes.06G068100, Manes.06G071200, Manes.06G071600, Manes.06G077600, Manes.06G110000, Manes.06G110600, Manes.06G117500, Manes.06G122500, Manes.06G126700, Manes.06G129300, Manes.06G129400, Manes.06G130500, Manes.06G136500, Manes.06G143300, Manes.06G145700, Manes.06G158800, Manes.07G003400, Manes.07G011200,
Manes.07G018100, Manes.07G024700, Manes.07G061700, Manes.07G069600, Manes.07G072500, Manes.07G085800, Manes.07G097400, Manes.07G097500, Manes.07G110100, Manes.07G118800, Manes.07G122100, Manes.07G122600, Manes.07G126300, Manes.07G126500, Manes.07G126600, Manes.07G131000, Manes.07G133500, Manes.07G140900, Manes.08G007300, Manes.08G008400, Manes.08G012100, Manes.08G030700, Manes.08G031800, Manes.08G036500, Manes.08G050400,
Manes.08G050500, Manes.08G058500, Manes.08G063400, Manes.08G081900, Manes.08G086100, Manes.08G087000, Manes.08G089800, Manes.08G098700, Manes.08G104400, Manes.08G118400, Manes.08G119600, Manes.08G129600, Manes.08G149100, Manes.08G149800, Manes.08G154100, Manes.08G160800, Manes.08G168200, Manes.08G171700, Manes.08G173800, Manes.09G018900, Manes.09G043300, Manes.09G049500, Manes.09G054500, Manes.09G057500, Manes.09G063800,
Manes.09G071800, Manes.09G081900, Manes.09G090000, Manes.09G095300, Manes.09G097100, Manes.09G098500, Manes.09G121900, Manes.09G124800, Manes.09G131700, Manes.09G154400, Manes.09G160400, Manes.09G161700, Manes.09G168700, Manes.09G170900, Manes.09G180100, Manes.09G182600, Manes.09G185000, Manes.10G003600, Manes.10G004000, Manes.10G010300, Manes.10G027400, Manes.10G031000, Manes.10G045200, Manes.10G047500, Manes.10G073200,
Manes.10G074000, Manes.10G078800, Manes.10G080600, Manes.10G086800, Manes.10G100100, Manes.10G101800, Manes.10G107400, Manes.10G108200, Manes.10G110200, Manes.10G117300, Manes.10G130300, Manes.10G140300, Manes.10G141200, Manes.11G004100, Manes.11G013000, Manes.11G031100, Manes.11G034500, Manes.11G044600, Manes.11G047300, Manes.11G067800, Manes.11G073300, Manes.11G083300, Manes.11G094700, Manes.11G094800, Manes.11G099200,
Manes.11G108500, Manes.11G114200, Manes.11G120400, Manes.11G122000, Manes.11G136000, Manes.11G139700, Manes.11G142300, Manes.11G157300, Manes.11G160800, Manes.12G006100, Manes.12G007600, Manes.12G013400, Manes.12G026400, Manes.12G026700, Manes.12G031000, Manes.12G031100, Manes.12G039600, Manes.12G041300, Manes.12G045400, Manes.12G052800, Manes.12G060500, Manes.12G067300, Manes.12G083100, Manes.12G088600, Manes.12G089200,
Manes.12G090100, Manes.12G096400, Manes.12G096700, Manes.12G097200, Manes.12G099000, Manes.12G099500, Manes.12G100600, Manes.12G101000, Manes.12G107200, Manes.12G109100, Manes.12G110600, Manes.12G114100, Manes.12G127500, Manes.12G135500, Manes.12G150200, Manes.12G150700, Manes.12G152100, Manes.12G157800, Manes.13G000800, Manes.13G001800, Manes.13G005300, Manes.13G007900, Manes.13G009500, Manes.13G014100, Manes.13G021900,
Manes.13G030100, Manes.13G032500, Manes.13G032600, Manes.13G040400, Manes.13G040500, Manes.13G040700, Manes.13G044100, Manes.13G047200, Manes.13G067800, Manes.13G079600, Manes.13G108000, Manes.13G111600, Manes.13G126300, Manes.13G127800, Manes.13G137900, Manes.13G139400, Manes.13G139800, Manes.13G139900, Manes.13G143700, Manes.13G148600, Manes.13G153200, Manes.14G004300, Manes.14G008700, Manes.14G040200, Manes.14G054400,
Manes.14G058400, Manes.14G059700, Manes.14G070200, Manes.14G088100, Manes.14G093400, Manes.14G096400, Manes.14G098700, Manes.14G138900, Manes.14G141900, Manes.14G161100, Manes.14G164100, Manes.14G166800, Manes.15G006300, Manes.15G007400, Manes.15G007500, Manes.15G009100, Manes.15G029900, Manes.15G033100, Manes.15G036200, Manes.15G049200, Manes.15G051200, Manes.15G057000, Manes.15G079600, Manes.15G091700, Manes.15G092400,
Manes.15G101200, Manes.15G122100, Manes.15G127300, Manes.15G128300, Manes.15G131400, Manes.15G149800, Manes.15G155400, Manes.15G168200, Manes.16G007700, Manes.16G019700, Manes.16G027700, Manes.16G034000, Manes.16G034100, Manes.16G041500, Manes.16G042100, Manes.16G043500, Manes.16G052100, Manes.16G054000, Manes.16G054900, Manes.16G058800, Manes.16G061600, Manes.16G079700, Manes.16G091700, Manes.16G093000, Manes.16G098200,
Manes.16G115900, Manes.16G130000, Manes.16G135600, Manes.16G136800, Manes.17G009900, Manes.17G012200, Manes.17G026900, Manes.17G034700, Manes.17G038600, Manes.17G040500, Manes.17G040900, Manes.17G042400, Manes.17G044300, Manes.17G044600, Manes.17G053900, Manes.17G055800, Manes.17G058900, Manes.17G059300, Manes.17G061500, Manes.17G070700, Manes.17G080700, Manes.17G091800, Manes.17G111700, Manes.17G118100, Manes.18G001500,
Manes.18G012400, Manes.18G024300, Manes.18G038200, Manes.18G042000, Manes.18G045900, Manes.18G053700, Manes.18G058100, Manes.18G065500, Manes.18G067300, Manes.18G070200, Manes.18G073400, Manes.18G075900, Manes.18G077200, Manes.18G089500, Manes.18G089800, Manes.18G100800, Manes.18G102300, Manes.18G103100, Manes.18G126900, Manes.S015700, Manes.S018200, Manes.S020600, Manes.S022900, Manes.S031000, Manes.S037500,
Manes.S049200, Manes.S071500, Manes.S097400
